KBase model GCF_001314225.1: Valine, leucine and isoleucine degradation
Organism: Microbacterium sp. No. 7
22 reactions and 51 genes.
The model file names no subsystems; reactions are grouped by the subsystem or pathway that their identifiers have in BiGG, VMH, KEGG or MetaCyc, so a group may be only a fragment of its pathway.

reaction | equation | compartment | EC | gene rule | PMID
(2S,3S)-3-hydroxy-2-methylbutanoyl-CoA:NAD+ oxidoreductase | NAD + 2-methyl-3-hydroxy-butyryl-CoA <=> NADH + H+ + 2-Methylacetoacetyl-CoA | cytosol | 1.1.1.178, 1.1.1.35 | AOA12_RS18845 and AOA12_RS02320 and AOA12_RS17835 and AOA12_RS18780 and AOA12_RS10980 and AOA12_RS07610 | -
acetyl-CoA:propanoyl-CoA 2-C-acetyltransferase | Acetyl-CoA + Propionyl-CoA <=> CoA + 2-Methylacetoacetyl-CoA | cytosol | 2.3.1.16, 2.3.1.9 | AOA12_RS10975 and AOA12_RS02325 and AOA12_RS18810 and AOA12_RS08905 and AOA12_RS16225 and AOA12_RS18785 and AOA12_RS17840 and AOA12_RS12350 | -
2-methylpropanoyl-CoA:enzyme N6-(dihydrolipoyl)lysine S-(2-methylpropanoyl)transferase | Dihydrolipoamide + Isobutyryl-CoA <=> CoA + S-(2-Methylpropionyl)-dihydrolipoamide | cytosol | 2.3.1.168 | AOA12_RS11100 and AOA12_RS00265 | -
rxn07431 | Lipoamide + 2-Methyl-1-hydroxypropyl-TPP <=> TPP + S-(2-Methylpropionyl)-dihydrolipoamide | cytosol | 1.2.4.4 | AOA12_RS18135 | -
rxn07434 | TPP + H+ + 3MOP => CO2 + 2-Methyl-1-hydroxybutyl-TPP | cytosol | 1.2.4.4 | AOA12_RS18135 | -
rxn07435 | Lipoamide + 2-Methyl-1-hydroxybutyl-TPP <=> TPP + S-(2-Methylbutanoyl)-dihydrolipoamide-E | cytosol | 1.2.4.4 | AOA12_RS18135 | -
rxn07433 | Lipoamide + 3-Methyl-1-hydroxybutyl-TPP <=> TPP + S-(3-Methylbutanoyl)-dihydrolipoamide-E | cytosol | 1.2.4.4 | AOA12_RS18135 | -
rxn07430 | TPP + H+ + 3-Methyl-2-oxobutanoate => CO2 + 2-Methyl-1-hydroxypropyl-TPP | cytosol | 1.2.4.4 | AOA12_RS18135 | -
rxn07432 | TPP + H+ + 4MOP => CO2 + 3-Methyl-1-hydroxybutyl-TPP | cytosol | 1.2.4.4 | AOA12_RS18135 | -
3-methylbutanoyl-CoA:enzyme N6-(dihydrolipoyl)lysine S-(3-methylbutanoyl)transferase | Dihydrolipoamide + Isovaleryl-CoA <=> CoA + S-(3-Methylbutanoyl)-dihydrolipoamide-E | cytosol | 2.3.1.168 | AOA12_RS11100 and AOA12_RS00265 | -
(S)-2-methylbutanoyl-CoA:enzyme N6-(dihydrolipoyl)lysine S-(2-methylbutanoyl)transferase | Dihydrolipoamide + 2-Methylbutyryl-CoA <=> CoA + S-(2-Methylbutanoyl)-dihydrolipoamide-E | cytosol | 2.3.1.168 | AOA12_RS11100 and AOA12_RS00265 | -
L-Isoleucine:2-oxoglutarate aminotransferase | 2-Oxoglutarate + L-Isoleucine <=> L-Glutamate + 3MOP | cytosol | 2.6.1.42 | AOA12_RS08960 | -
L-Valine:2-oxoglutarate aminotransferase | 2-Oxoglutarate + L-Valine <=> L-Glutamate + 3-Methyl-2-oxobutanoate | cytosol | 2.6.1.42, 2.6.1.6 | AOA12_RS08960 | -
L-Leucine:2-oxoglutarate aminotransferase | 2-Oxoglutarate + L-Leucine <=> L-Glutamate + 4MOP | cytosol | 2.6.1.42, 2.6.1.6, 2.6.1.67 | AOA12_RS08960 | -
L-leucine:NAD+ oxidoreductase(deaminating) | H2O + NAD + L-Leucine <=> NADH + NH3 + H+ + 4MOP | cytosol | 1.4.1.9 | AOA12_RS07165 | -
L-Valine:NAD+ oxidoreductase(deaminating) | H2O + NAD + L-Valine <=> NADH + NH3 + H+ + 3-Methyl-2-oxobutanoate | cytosol | 1.4.1.-, 1.4.1.23, 1.4.1.9 | AOA12_RS07165 | -
(S)-3-Hydroxyisobutyryl-CoA hydro-lyase | H2O + Methacrylyl-CoA <=> (S)-3-Hydroxyisobutyryl-CoA | cytosol | 4.2.1.17 | AOA12_RS18915 and AOA12_RS18855 and AOA12_RS02420 and AOA12_RS17820 and AOA12_RS17985 and AOA12_RS18655 and AOA12_RS04730 and AOA12_RS17805 and AOA12_RS02495 and AOA12_RS18665 and AOA12_RS15070 and AOA12_RS17705 and AOA12_RS02415 and AOA12_RS18770 and AOA12_RS02330 and AOA12_RS17750 and AOA12_RS02705 and AOA12_RS08375 and AOA12_RS17730 and AOA12_RS18820 and AOA12_RS10980 and AOA12_RS02795 | -
(S)-3-Hydroxyisobutyryl-CoA hydrolase | H2O + (S)-3-Hydroxyisobutyryl-CoA => CoA + H+ + 3-Hydroxyisobutyrate | cytosol | 3.1.2.4 | AOA12_RS17760 and AOA12_RS18835 and AOA12_RS17960 | -
(2S,3S)-3-Hydroxy-2-methylbutanoyl-CoA hydro-liase | 2-methyl-3-hydroxy-butyryl-CoA <=> H2O + Tiglyl-CoA | cytosol | 4.2.1.17 | (AOA12_RS18915 and AOA12_RS18855 and AOA12_RS02420 and AOA12_RS17820 and AOA12_RS17985 and AOA12_RS18655 and AOA12_RS04730 and AOA12_RS17805 and AOA12_RS02495 and AOA12_RS18665 and AOA12_RS15070 and AOA12_RS17705 and AOA12_RS02415 and AOA12_RS18770 and AOA12_RS02330 and AOA12_RS17750 and AOA12_RS02705 and AOA12_RS08375 and AOA12_RS17730 and AOA12_RS18820 and AOA12_RS10980 and AOA12_RS02795) or (AOA12_RS18780 and AOA12_RS17835) | -
Branched-chain acyl-CoA dehydrogenase | FADH2 + Tiglyl-CoA => FAD + H+ + 2-Methylbutyryl-CoA | cytosol | 1.3.99.12 | AOA12_RS17765 and AOA12_RS18830 | -
3-Methylbutanoyl-CoA:(acceptor) 2,3-oxidoreductase | FADH2 + Dimethylacryloyl-CoA => FAD + H+ + Isovaleryl-CoA | cytosol | 1.3.8.4, 1.3.99.10, 1.3.99.3 | AOA12_RS01390 | -
3-Methylcrotonoyl-CoA:carbon-dioxide ligase (ADP-forming) | ATP + H2CO3 + Dimethylacryloyl-CoA <=> ADP + Phosphate + H+ + 3-Methylglutaconyl-CoA | cytosol | 6.4.1.4 | (AOA12_RS01385 and AOA12_RS18650 and AOA12_RS17825) or (AOA12_RS01380 and AOA12_RS17830) | -